Pathway: Acarbose and validamycin biosynthesis - Mesorhizobium jarvisii
KEGG pathway mjr00525
Organism: Mesorhizobium jarvisii (Prokaryotes > Bacteria > Alphaproteobacteria > Mesorhizobium)
The steps and any description are KEGG's general ones. This genome's genes are matched to them by orthology.
Class: Metabolism > Biosynthesis of other secondary metabolites

Reactions
D-Glucose 1-phosphate => dTDP-glucose. dTTP + D-Glucose 1-phosphate <=> Diphosphate + dTDP-glucose (R02328, EC 2.7.7.24). Catalysed by glucose-1-phosphate thymidylyltransferase: rfbA (EB229_28515).
dTDP-glucose => dTDP-4-oxo-6-deoxy-D-glucose. dTDP-glucose <=> dTDP-4-oxo-6-deoxy-D-glucose + H2O (R06513, EC 4.2.1.46). Catalysed by dTDP-glucose 4,6-dehydratase: rfbB (EB229_28505).
